# Motor proteins - Naumovozyma castellii
KEGG pathway ncs04814
Organism: Naumovozyma castellii (Eukaryotes > Fungi > Ascomycetes > Saccharomycetes)
The steps and any description are KEGG's general ones. This genome's genes are matched to them by orthology.
Class: Cellular Processes > Cell motility

Genes:
NCAS0B08080 (NCAS_0B08080): dynein heavy chain [K10413]
NCAS0I02490 (NCAS_0I02490): dynein intermediate chain [K10415]
NCAS0F01110 (NCAS_0F01110): dynein light chain [K10418]
NCAS0C01160 (NCAS_0C01160): uncharacterized protein [K04648]
NCAS0B07130 (NCAS_0B07130): actin-related protein 1 [K16575]
NCAS0A05660 (NCAS_0A05660): uncharacterized protein [K10364]
NCAS0A13300 (NCAS_0A13300): F-actin-capping protein subunit beta [K10365]
NCAS0B00210 (NCAS_0B00210): alpha-tubulin TUB3 [K07374]
NCAS0C00260 (NCAS_0C00260): uncharacterized protein [K07374]
NCAS0J00390 (NCAS_0J00390): beta-tubulin [K07375]
NCAS0H00740 (NCAS_0H00740): gamma-tubulin [K10389]
NCAS0C05200 (NCAS_0C05200): uncharacterized protein [K10396; EC 5.6.1.3]
NCAS0H03180 (NCAS_0H03180): uncharacterized protein [K10396; EC 5.6.1.3]
NCAS0E02640 (NCAS_0E02640): uncharacterized protein [K10398]
NCAS0H00880 (NCAS_0H00880): kinesin motor protein CIN8 [K10398]
NCAS0C01350 (NCAS_0C01350): uncharacterized protein [K11498]
NCAS0E00550 (NCAS_0E00550): tubulin-dependent ATPase KIP3 [K10401]
NCAS0F03470 (NCAS_0F03470): uncharacterized protein [K10405; EC 5.6.1.4]
NCAS0A04310 (NCAS_0A04310): uncharacterized protein [K10356]
NCAS0F01740 (NCAS_0F01740): myosin 4 [K10357]
NCAS0I00130 (NCAS_0I00130): myosin 2 [K10357]
NCAS0A06760 (NCAS_0A06760): myosin 1 [K10352]
NCAS0C03700 (NCAS_0C03700): actin [K10355]
NCAS0B06630 (NCAS_0B06630): tropomyosin TPM2 [K17945]
NCAS0G02830 (NCAS_0G02830): tropomyosin TPM1 [K17945]
